NAD(+) biosynthesis in Aliivibrio fischeri ES114

Class: Cofactor biosynthesis. Proteins placed by automatic annotation (unreviewed entries).

Sub-pathway: deamido-NAD(+) from nicotinate D-ribonucleotide
Step 1 of 1: nicotinate-nucleotide adenylyltransferase (EC 2.7.7.18). Genes: VF_A0601 (Q5DZX5)
  nicotinate beta-D-ribonucleotide + ATP + H(+) = deamido-NAD(+) + diphosphate [RHEA:22860]

Sub-pathway: iminoaspartate from L-aspartate (oxidase route)
Step 1 of 1: L-aspartate oxidase (EC 1.4.3.16). Genes: nadB (VF_2094, Q5E307)
  L-aspartate + O2 = iminosuccinate + H2O2 [RHEA:25876]

Sub-pathway: quinolinate from iminoaspartate
Step 1 of 1: quinolinate synthase (EC 2.5.1.72). Genes: nadA (VF_0965, Q5E686)
  iminosuccinate + dihydroxyacetone phosphate = quinolinate + phosphate + 2 H2O + H(+) [RHEA:25888]

Not placed at a step:
Other members. Genes: nadC (VF_2184, Q5E2R7)
